Organism: Virgisporangium ochraceum. Proteins placed by automatic annotation (unreviewed entries).

Member: glycine hydroxymethyltransferase (EC 2.1.2.1). Genes: glyA_2 (Voc01_048510, A0A8J3ZT03), glyA_4 (Voc01_102030, A0A8J4A545), glyA_1 (Voc01_041830, A0A8J4EC23)
  (6R)-5,10-methylene-5,6,7,8-tetrahydrofolate + glycine + H2O = (6S)-5,6,7,8-tetrahydrofolate + L-serine [RHEA:15481]
Member: methylenetetrahydrofolate reductase (NADH) (EC 1.5.1.54); methylenetetrahydrofolate reductase [NAD(P)H] (EC 1.5.1.20). Genes: Voc01_035810 (A0A8J4EBK1)
  (6S)-5-methyl-5,6,7,8-tetrahydrofolate + NAD(+) = (6R)-5,10-methylene-5,6,7,8-tetrahydrofolate + NADH + H(+) [RHEA:19821]
Member: methylenetetrahydrofolate dehydrogenase (NADP(+)) (EC 1.5.1.5); methenyltetrahydrofolate cyclohydrolase (EC 3.5.4.9). Genes: folD (Voc01_071860, A0A8J3ZY55)
  (6R)-5,10-methylene-5,6,7,8-tetrahydrofolate + NADP(+) = (6R)-5,10-methenyltetrahydrofolate + NADPH [RHEA:22812]
  (6R)-5,10-methenyltetrahydrofolate + H2O = (6R)-10-formyltetrahydrofolate + H(+) [RHEA:23700]

Pathway: tetrahydrofolate interconversion (one-carbon metabolism) in Virgisporangium ochraceum.
